Benzoate degradation - Salinicoccus bachuensis
KEGG pathway sbah00362
Organism: Salinicoccus bachuensis (Prokaryotes > Bacteria > Bacilli > Salinicoccus)
Genes are placed on KEGG's reference pathway by orthology. The organism may not use every step.
Only part of this genome's gene assignments is listed here.
Class: Metabolism > Xenobiotics biodegradation and metabolism

[Reactions]
- 4-Hydroxy-2-oxopentanoate => Acetaldehyde + Pyruvate. Acetaldehyde + Pyruvate <=> 4-Hydroxy-2-oxopentanoate (R00750, EC 4.1.3.39). Catalysed by 4-hydroxy 2-oxovalerate aldolase: dmpG (RQP18_11335).
- Acetaldehyde <=> Acetyl-CoA. Acetaldehyde + CoA + NAD+ <=> Acetyl-CoA + NADH + H+ (R00228, EC 1.2.1.10). Catalysed by acetaldehyde/propanal dehydrogenase: RQP18_11340.
